Protein ubiquitination in Capsicum annuum

Class: Protein modification. Proteins placed by automatic annotation (unreviewed entries).

Member: peptidylprolyl isomerase (EC 5.2.1.8). Genes: T459_06611 (A0A2G3ABC9)
  [protein]-peptidylproline (omega=180) = [protein]-peptidylproline (omega=0) [RHEA:16237]
Other members. Genes: DTR1 (C0LSK6), PUB1 (Q3HLY8), Q49HP3, AIR1 (A0A0X9A3S2), T459_21108 (A0A1U8DQQ7), T459_22002 (A0A1U8DTB9), T459_31789 (A0A1U8DXG1), T459_31991 (A0A1U8DYP9), T459_32233 (A0A1U8DZ46), T459_21808 (A0A1U8E2T5), T459_22022 (A0A1U8E356), T459_33051 (A0A1U8E8B9), T459_26451 (A0A1U8EER1), T459_27745 (A0A1U8EKK5), T459_27845 (A0A1U8ELG2), T459_01866 (A0A1U8EN04), T459_29839 (A0A1U8ETF6), T459_31861 (A0A1U8EUA5), T459_31862 (A0A1U8EUE1), T459_28214 (A0A1U8EV26), T459_30927 (A0A1U8EVL3), T459_33308 (A0A1U8EX65), T459_16471 (A0A1U8F5L4), T459_12681 (A0A1U8F6L3), T459_33304 (A0A1U8F789), T459_31097 (A0A1U8F899), T459_12224 (A0A1U8F9U9), T459_28201 (A0A1U8FAF6), T459_08316 (A0A1U8FF29), T459_28529 (A0A1U8FFC2), T459_04391 (A0A1U8FH79), T459_20148 (A0A1U8FIB2), T459_33471 (A0A1U8FJ78), T459_06351 (A0A1U8FN26), T459_04563 (A0A1U8FR39), T459_05701 (A0A1U8FSC1), T459_05046 (A0A1U8FSK4), T459_29875 (A0A1U8FWF3), T459_06592 (A0A1U8FWX7), T459_06635 (A0A1U8FXQ4), T459_09658 (A0A1U8FYR1), T459_06644 (A0A1U8FZQ5), T459_07032 (A0A1U8G055), T459_09093 (A0A1U8G1H2), T459_08931 (A0A1U8G228), T459_10848 (A0A1U8G251), T459_09610 (A0A1U8G8P9), T459_13173 (A0A1U8GBH3), T459_11015 (A0A1U8GEY6), T459_11686 (A0A1U8GGC9), T459_10453 (A0A1U8GHK6), T459_13498 (A0A1U8GJG5), T459_14326 (A0A1U8GMW4), T459_17740 (A0A1U8GZ04), T459_33168 (A0A1U8H0T0), T459_01645 (A0A1U8H1C2), T459_01655 (A0A1U8H1Q2), T459_16485 (A0A1U8H5R9), T459_01642 (A0A1U8H864), T459_19411 (A0A1U8H9V5), T459_14620 (A0A1U8HCL3), T459_20929 (A0A1U8HDH9), T459_20220 (A0A1U8HI17), T459_21106 (A0A1U8HNH8), A0A240EUV3, T459_35482 (A0A2G2XJ79), T459_15833 (A0A2G2XTE3), T459_34880 (A0A2G2XUW5), T459_34879 (A0A2G2XUY2), T459_34689 (A0A2G2XVB4), T459_34688 (A0A2G2XVF0), T459_34231 (A0A2G2XWL6), T459_34229 (A0A2G2XWL7), T459_34227 (A0A2G2XWM7), T459_34230 (A0A2G2XWN4), T459_34228 (A0A2G2XWQ0), T459_34184 (A0A2G2XWS5), T459_34031 (A0A2G2XX63), T459_34053 (A0A2G2XX76), T459_34049 (A0A2G2XXD2), T459_34189 (A0A2G2XXD3), T459_33336 (A0A2G2XZB8), T459_33306 (A0A2G2XZT7), T459_33134 (A0A2G2XZV7), T459_33133 (A0A2G2XZW8), T459_32572 (A0A2G2Y1D8), T459_32595 (A0A2G2Y1F0), T459_32156 (A0A2G2Y2T6), T459_32023 (A0A2G2Y362), T459_28988 (A0A2G2Y465), T459_29305 (A0A2G2Y572), T459_29484 (A0A2G2Y5T5), T459_29854 (A0A2G2Y6W0), T459_30001 (A0A2G2Y740), T459_30029 (A0A2G2Y793), T459_30231 (A0A2G2Y7R2), T459_30462 (A0A2G2Y8F7), T459_30457 (A0A2G2Y8H8), T459_31054 (A0A2G2YAA7), T459_26719 (A0A2G2YBV3), T459_31476 (A0A2G2YBX2), T459_26760 (A0A2G2YBZ4), T459_26945 (A0A2G2YCI2), T459_26947 (A0A2G2YCK3), T459_27053 (A0A2G2YCU3), T459_27826 (A0A2G2YF55), T459_27886 (A0A2G2YFB2), T459_28333 (A0A2G2YGG9), T459_28371 (A0A2G2YGK5), T459_28527 (A0A2G2YH42), T459_28620 (A0A2G2YH93), T459_03366 (A0A2G2YK37), T459_25545 (A0A2G2YLH4), T459_25750 (A0A2G2YLM8), T459_25719 (A0A2G2YLP5), T459_25961 (A0A2G2YM82), T459_22621 (A0A2G2YQ03), T459_22979 (A0A2G2YR62), T459_22980 (A0A2G2YR96), T459_23411 (A0A2G2YS93), T459_23415 (A0A2G2YSA6), T459_23473 (A0A2G2YSF0), T459_24354 (A0A2G2YV09), T459_21224 (A0A2G2YW11), T459_21206 (A0A2G2YW16), T459_21565 (A0A2G2YWZ6), T459_21603 (A0A2G2YX55), T459_21874 (A0A2G2YXW3), T459_22066 (A0A2G2YYH7), T459_19211 (A0A2G2Z125), T459_19648 (A0A2G2Z2A0), T459_19716 (A0A2G2Z2L7), T459_19693 (A0A2G2Z2P4), T459_19819 (A0A2G2Z2Q7), T459_20414 (A0A2G2Z4E7), T459_15830 (A0A2G2Z6Z7), T459_15892 (A0A2G2Z754), T459_16160 (A0A2G2Z7X2), T459_17739 (A0A2G2ZCE6), T459_17981 (A0A2G2ZD66), T459_18044 (A0A2G2ZDB4), T459_18254 (A0A2G2ZDX9), T459_18363 (A0A2G2ZEH5), T459_18584 (A0A2G2ZEW7), T459_14044 (A0A2G2ZG92), T459_14064 (A0A2G2ZGB5), T459_14327 (A0A2G2ZH40), T459_14325 (A0A2G2ZH47), T459_14390 (A0A2G2ZHG7), T459_14775 (A0A2G2ZIE3), T459_14962 (A0A2G2ZIW4), T459_15027 (A0A2G2ZJ48), T459_11669 (A0A2G2ZMK7), T459_11689 (A0A2G2ZMM8), T459_11735 (A0A2G2ZMS5), T459_11795 (A0A2G2ZMY5), T459_12000 (A0A2G2ZNJ5), T459_12360 (A0A2G2ZPP4), T459_12877 (A0A2G2ZR58), T459_12941 (A0A2G2ZR90), T459_13486 (A0A2G2ZSV5), T459_07662 (A0A2G2ZUA6), T459_07873 (A0A2G2ZUW7), T459_08380 (A0A2G2ZWB5), T459_08584 (A0A2G2ZWY3), T459_09379 (A0A2G2ZZ72), T459_09383 (A0A2G2ZZ74), T459_10068 (A0A2G3A157), T459_10268 (A0A2G3A1R3), T459_10633 (A0A2G3A2R7), T459_11016 (A0A2G3A3Z5), T459_04254 (A0A2G3A4M7), T459_04411 (A0A2G3A509), T459_04676 (A0A2G3A5U7), T459_05399 (A0A2G3A7R5), T459_05730 (A0A2G3A8Q8), T459_05741 (A0A2G3A8V0), T459_06600 (A0A2G3AB72), T459_06607 (A0A2G3AB98), T459_06652 (A0A2G3ABA4), T459_06894 (A0A2G3AC39), T459_00251 (A0A2G3ADP2), T459_01136 (A0A2G3AG99), T459_01205 (A0A2G3AGM6), T459_01383 (A0A2G3AGY0), T459_01388 (A0A2G3AGY5), T459_01384 (A0A2G3AGY9), T459_01386 (A0A2G3AH05), T459_01389 (A0A2G3AH06), T459_01665 (A0A2G3AHZ1), T459_01908 (A0A2G3AIF0), T459_01855 (A0A2G3AIH6), T459_02201 (A0A2G3AJB7), T459_02264 (A0A2G3AJH9), T459_02786 (A0A2G3AKZ2), T459_03022 (A0A2G3ALQ3), T459_03138 (A0A2G3ALY7), T459_03105 (A0A2G3AM41), T459_03369 (A0A2G3AML9), T459_03367 (A0A2G3AMM3), T459_03729 (A0A2G3ANN1), T459_03842 (A0A2G3AP23), A0A8K0Z125
